Threonine biosynthesis in Christensenella minuta DSM 22607

Genome GCF_003628755.1 (Clostridia); 1 of 3 orthologous groups present.

- ThrC, Threonine synthase (COG0498; EC 4.2.3.1): B1H56_RS08025 (WP_066521933.1, 496 aa)
Not found in this genome: ThrB (COG0083), SrkA (COG2334)
